RNA processing > RNA homeostasis > Exon Junction complex (EJC) > core components
Manihot esculenta, MapMan bin assignment (MapMan store resource 540)

Identifier: 16.4.5.1
Parent bin: RNA processing > RNA homeostasis > Exon Junction complex (EJC)
Child terms with annotated genes: RNA processing > RNA homeostasis > Exon Junction complex (EJC) > core components > helicase component eIF4A3 (2); RNA processing > RNA homeostasis > Exon Junction complex (EJC) > core components > component Magoh (1); RNA processing > RNA homeostasis > Exon Junction complex (EJC) > core components > component Y14 (2); RNA processing > RNA homeostasis > Exon Junction complex (EJC) > core components > component CASC3 (2)

RNA processing > RNA homeostasis > Exon Junction complex (EJC) > core components > helicase component eIF4A3 (2):
LOC110626770, LOC110613917

RNA processing > RNA homeostasis > Exon Junction complex (EJC) > core components > component Magoh (1):
LOC110615984

RNA processing > RNA homeostasis > Exon Junction complex (EJC) > core components > component Y14 (2):
- LOC110617994 (RNA-binding protein Y14)
- LOC110600456 (RNA-binding protein Y14)

RNA processing > RNA homeostasis > Exon Junction complex (EJC) > core components > component CASC3 (2):
- LOC110613040 (protein MLN51 homolog)
- LOC110626421 (protein MLN51 homolog)
